Thiamine metabolism in Oceanobacillus massiliensis str N diop
Subsystem of AGORA2 Oceanobacillus massiliensis str N diop, a genome-scale metabolic model of Oceanobacillus massiliensis str N diop, version 2.01. It holds 8 reactions and 8 genes.
Reactions are grouped by the subsystem they have in other AGORA2 strains.

- ATP + L-cysteine + 1-deoxy-D-xylulose 5-phosphate + L-tyrosine => 4-Hydroxy-benzyl alcohol + 4-Methyl-5-(2-phosphoethyl)-thiazole + L-alanine + AMP + CO2 + H2O + H+ + Diphosphate in the cytoplasm. thiazole phosphate synthesis, encoded by unknown gene and (OMHG_RS12430 or OMHG_RS11485) and unknown genes.
- 2-Methyl-4-amino-5-hydroxymethylpyrimidine diphosphate + 4-Methyl-5-(2-phosphoethyl)-thiazole + H+ => Diphosphate + Thiamin monophosphate in the cytoplasm. thiamine-phosphate diphosphorylase (EC 2.5.1.3), encoded by OMHG_RS15950.
- ATP + Thiamin monophosphate => ADP + Thiamine diphosphate in the cytoplasm. thiamine-phosphate kinase (EC 2.7.4.16), encoded by OMHG_RS15080.
- ATP + Thiamin => AMP + H+ + Thiamine diphosphate in the cytoplasm. Thiamin Pyrophosphokinase (Ec 2.7.6.2), encoded by OMHG_RS06565.
- H2O + Thiamin => 4-Amino-5-hydroxymethyl-2-methylpyrimidine + 4-Methyl-5-(2-hydroxyethyl)-thiazole + H+ in the cytoplasm. thiaminase (EC 3.5.99.2), encoded by OMHG_RS15935.
- 4-Amino-5-hydroxymethyl-2-methylpyrimidine + ATP => 4-Amino-2-methyl-5-phosphomethylpyrimidine + ADP + H+ in the cytoplasm. hydroxymethylpyrimidine kinase (ATP) (EC 2.7.1.49), encoded by OMHG_RS15940.
- 4-Amino-2-methyl-5-phosphomethylpyrimidine + ATP => 2-Methyl-4-amino-5-hydroxymethylpyrimidine diphosphate + ADP in the cytoplasm. phosphomethylpyrimidine kinase (EC 2.7.4.7), encoded by OMHG_RS15940.
- 4-Methyl-5-(2-hydroxyethyl)-thiazole + ATP => 4-Methyl-5-(2-phosphoethyl)-thiazole + ADP + H+ in the cytoplasm. hydroxyethylthiazole kinase (EC 2.7.1.50), encoded by OMHG_RS15945.